Exchange and demand reactions in Diplocloster modestus
Subsystem of 2850322.3 (emmamglass/ProbioticsAndWomensHealth), a genome-scale metabolic model of Diplocloster modestus. It holds 49 reactions.

Boundary reactions, extracellular, both ways: Cl-; L-Valine; PAN; K+; Phosphate; Folate; Adenosine; Oxaloacetate; Pyridoxol; L-Tyrosine; Na+; Deoxycytidine; Citrate; Co2+; Nicotinamide; Thiamin; L-Methionine; L-Proline; L-Phenylalanine; L-Leucine; Citrulline; Riboflavin; Mg; Ca2+; BIOT; Choline; Tetrathionate; L-Tryptophan; Mn2+; Fe2+; methymenaquinol 7; H2O; H+; Sulfite; L-Alanine; L-Arginine; L-Asparagine; L-Aspartate; L-Cysteine; L-Glutamine; L-Glutamate; Glycine; L-Histidine; L-Isoleucine; L-Lysine; L-Serine; L-Threonine; D-Glucose.
Boundary reactions, cytosol, leaves the system: Biomass.